KCNE4: predicted functional interactions
Reactome functional interaction network. Organism: Homo sapiens.

KCNE4 has a predicted functional interaction (classifier score) with KCNA3 (0.97), KCNE3 (0.93), SLC30A3 (0.91).